Organism: Anaerocolumna xylanovorans DSM 12503. Proteins placed by automatic annotation (unreviewed entries).

Member: anhydro-N-acetylmuramic acid kinase (EC 2.7.1.170). Genes: anmK (SAMN02745217_00424, A0A1M7XYC0)
  1,6-anhydro-N-acetyl-beta-muramate + ATP + H2O = N-acetyl-D-muramate 6-phosphate + ADP + H(+) [RHEA:24952]

Pathway: 1,6-anhydro-N-acetylmuramate degradation (amino-sugar metabolism) in Anaerocolumna xylanovorans DSM 12503.
